Organism: Avicennia marina
Source: MapMan bin assignment (PLAZA 5.0)

Genes assigned to this bin (3):
- MSTRG.17127
- MSTRG.20692
- MSTRG.4930

MapMan bin: Nutrient uptake > nitrogen assimilation > nitrate uptake system > signalling factor (NRG2)
Identifier: 25.1.2.2
Parent bin: Nutrient uptake > nitrogen assimilation > nitrate uptake system
